AGORA2 Helicobacter fennelliae NCTC13102: Beta-alanine metabolism
Organism: Helicobacter fennelliae NCTC13102
4 reactions and 2 genes.
Reactions are grouped by the subsystem they have in other AGORA2 strains.

1. Aminobutyraldehyde Dehydrogenase (ABUTD), EC 1.2.1.-, 1.2.1.19, 1.2.1.3
   4-Aminobutanal + H2O + NAD+ → 4-Aminobutanoate + 2 H+ + NADH  (cytoplasm)
   Genes: DRZ97_RS02535
   Rhea 19108; KEGG R02549; MetaNetX MNXR95191

2. 4-Aminobutyraldehyde:nad[c]+ oxidoreductase (ABUTR), EC 1.2.1.3
   4-Aminobutanal + H2O + NADP+ ⇌ 4-Aminobutanoate + 2 H+ + NADPH  (cytoplasm)
   Genes: DRZ97_RS02535
   MetaNetX MNXR14923

3. Aspartate 1-Decarboxylase (ASP1DC), EC 4.1.1.11, 4.1.1.15
   L-aspartate + H+ → beta-alanine + CO2  (cytoplasm)
   Genes: DRZ97_RS03525
   Rhea 19500; KEGG R00489; MetaNetX MNXR96077

4. Beta-Aminopropion Aldehyde:NAD+ Oxidoreductase (BAMPPALDOX)
   beta-Aminopropion aldehyde + H2O + NAD+ → beta-alanine + 2 H+ + NADH  (cytoplasm)
   Genes: DRZ97_RS02535
   MetaNetX MNXR95891

Genes: DRZ97_RS02535, DRZ97_RS03525